A KEGG organism pathway
Organism: Apteryx mantelli mantelli (North Island brown kiwi) (Eukaryotes > Animals > Birds > Palaeognathae)
Derived from the reference map by orthology, which does not show that the pathway is active here.

Reactions
- Phenylpyruvate <=> L-Phenylalanine. L-Phenylalanine + 2-Oxoglutarate <=> Phenylpyruvate + L-Glutamate (R00694, EC 2.6.1.1, 2.6.1.5). Catalysed by tyrosine aminotransferase: TAT (106498813); aspartate aminotransferase, cytoplasmic: GOT1 (106494692); aspartate aminotransferase, mitochondrial: 106489383, 106489394.
- 3-(4-Hydroxyphenyl)pyruvate <=> L-Tyrosine. L-Tyrosine + 2-Oxoglutarate <=> 3-(4-Hydroxyphenyl)pyruvate + L-Glutamate (R00734, EC 2.6.1.1, 2.6.1.5). Catalysed by tyrosine aminotransferase: TAT; aspartate aminotransferase, cytoplasmic: GOT1; aspartate aminotransferase, mitochondrial: 106489383, 106489394.
- L-Phenylalanine => Phenylpyruvate. L-Phenylalanine + H2O + Oxygen <=> Phenylpyruvate + Ammonia + Hydrogen peroxide (R00689, EC 1.4.3.2). Catalysed by L-amino-acid oxidase: IL4I1 (106482065).
- L-Phenylalanine => L-Tyrosine. Tetrahydrobiopterin + L-Phenylalanine + Oxygen <=> Dihydrobiopterin + L-Tyrosine + H2O (R01795, EC 1.14.16.1). Catalysed by phenylalanine-4-hydroxylase: PAH (106488436).
- L-Tyrosine => 3-(4-Hydroxyphenyl)pyruvate. L-Tyrosine + H2O + Oxygen <=> 3-(4-Hydroxyphenyl)pyruvate + Ammonia + Hydrogen peroxide (R00729, EC 1.4.3.2). Catalysed by L-amino-acid oxidase: IL4I1.

This pathway is Phenylalanine, tyrosine and tryptophan biosynthesis - Apteryx mantelli mantelli (North Island brown kiwi).
KEGG pathway aam00400
Class: Metabolism > Amino acid metabolism
